L-valine degradation in Pseudomonas syringae pv. syringae B728a

Class: Amino-acid degradation. Proteins placed by automatic annotation (unreviewed entries).

Member: 3-hydroxyisobutyrate dehydrogenase (EC 1.1.1.31). Genes: Psyr_0690 (Q4ZYL2)
  3-hydroxy-2-methylpropanoate + NAD(+) = 2-methyl-3-oxopropanoate + NADH + H(+) [RHEA:17681]
